Organism: Tolypocladium ophioglossoides CBS 100239. Proteins placed by automatic annotation (unreviewed entries).

Other members. Genes: TOPH_03305 (A0A0L0NCM4)

Pathway: S-adenosylmethioninamine biosynthesis (amine and polyamine biosynthesis) in Tolypocladium ophioglossoides CBS 100239.
